AGORA2 Clostridium saudiense JCC: Nucleotide interconversion
Organism: Clostridium saudiense JCC
51 reactions and 36 genes.

1. 2,3-Cyclic UMP 3-nucleotidohydrolase (23PDE2), EC 3.1.4.16
   2,3-cyclic UMP(1-) + H2O -> 3-UMP(2-) + H+  (cytosol)
   Genes: Clostridium_saudiense_JCC.RAST.CDS.2498

2. 2,3-Cyclic CMP 3-nucleotidohydrolase (23PDE4), EC 3.1.4.16
   2,3-Cyclic CMP + H2O -> 3-cmp + H+  (cytosol)
   Genes: Clostridium_saudiense_JCC.RAST.CDS.2498

3. 2,3-Cyclic AMP 3-nucleotidohydrolase (23PDE7), EC 3.1.4.16
   2,3-Cyclic AMP + H2O -> 3-AMP(2-) + H+  (cytosol)
   Genes: Clostridium_saudiense_JCC.RAST.CDS.2498

4. 2,3-Cyclic GMP 3-nucleotidohydrolase (23PDE9), EC 3.1.4.16
   2,3-Cyclic GMP + H2O -> 3-GMP + H+  (cytosol)
   Genes: Clostridium_saudiense_JCC.RAST.CDS.2498

5. Adenylate Kinase (ADK1), EC 2.7.4.3
   AMP + ATP <-> 2 ADP  (cytosol)
   Genes: Clostridium_saudiense_JCC.RAST.CDS.2924

6. adenylate kinase (Inorganic triphosphate) (ADK2), EC 2.7.4.3
   AMP + triphosphate(5-) <-> ADP + Diphosphate  (cytosol)
   Genes: Clostridium_saudiense_JCC.RAST.CDS.2924

7. Adenylate Cyclase (ADNCYC), EC 4.6.1.1
   ATP -> 3,5-cyclic AMP(1-) + Diphosphate  (cytosol)
   Genes: Clostridium_saudiense_JCC.RAST.CDS.3026 or Clostridium_saudiense_JCC.RAST.CDS.3026

8. ADPribose Diphosphatase (ADPRDP), EC 3.6.1.13
   ADPribose + H2O -> AMP + 2 H+ + alpha-D-Ribose 5-phosphate  (cytosol)
   Genes: Clostridium_saudiense_JCC.RAST.CDS.269 or Clostridium_saudiense_JCC.RAST.CDS.3355

9. Adenylosuccinate Synthase (ADSS), EC 6.3.4.4
   L-aspartate + GTP + IMP -> N6-(1,2-Dicarboxyethyl)-AMP + GDP + 2 H+ + phosphate  (cytosol)
   Genes: Clostridium_saudiense_JCC.RAST.CDS.1453

10. 3, 5-Bisphosphate Nucleotidase (BPNT), EC 3.1.3.7, 3.1.3.97
   H2O + adenosine 3,5-bismonophosphate(4-) -> AMP + phosphate  (cytosol)

11. ATPcytidine 5-Phosphotransferase (CYTDK1), EC 2.7.1.213, 2.7.1.48
   ATP + Cytidine -> ADP + CMP + H+  (cytosol)
   Genes: Clostridium_saudiense_JCC.RAST.CDS.1373 or Clostridium_saudiense_JCC.RAST.CDS.1900

12. cytidine kinase (GTP) (CYTDK2), EC 2.7.1.213, 2.7.1.48
   Cytidine + GTP -> CMP + GDP + H+  (cytosol)
   Genes: Clostridium_saudiense_JCC.RAST.CDS.1373 or Clostridium_saudiense_JCC.RAST.CDS.1900

13. ITPcytidine 5-phosphotransferase (CYTDK3), EC 2.7.4.14
   Cytidine + ITP(3-) -> CMP + H+ + IDP(3-)  (cytosol)
   Genes: Clostridium_saudiense_JCC.RAST.CDS.1972

14. Cytidylate Kinase (CMP) (CYTK1), EC 2.7.4.14, 2.7.4.25
   ATP + CMP <-> ADP + CDP  (cytosol)
   Genes: Clostridium_saudiense_JCC.RAST.CDS.1972

15. Ribonucleoside-Diphosphate Reductase (CDP) (RNDR3), EC 1.17.4.1
   CDP + Reduced thioredoxin -> dCDP + H2O + Oxidized thioredoxin  (cytosol)
   Genes: Clostridium_saudiense_JCC.RAST.CDS.2902 or Clostridium_saudiense_JCC.RAST.CDS.2903

16. Cytidylate Kinase (dCMP) (CYTK2), EC 2.7.4.13, 2.7.4.14, 2.7.4.25
   ATP + dCMP <-> ADP + dCDP  (cytosol)
   Genes: Clostridium_saudiense_JCC.RAST.CDS.1972

17. Deoxyuridine Kinase (ATP:Deoxyuridine) (DURIK1), EC 2.7.1.145, 2.7.1.21
   ATP + Deoxyuridine -> ADP + dUMP + H+  (cytosol)
   Genes: Clostridium_saudiense_JCC.RAST.CDS.2225

18. Thymidylate Synthase (TMDS), EC 2.1.1.45
   dUMP + 5,10-Methylenetetrahydrofolate -> 7,8-Dihydrofolate + dTMP  (cytosol)
   Genes: Clostridium_saudiense_JCC.RAST.CDS.1505

19. DTMP Kinase (DTMPK), EC 2.7.4.12, 2.7.4.13, 2.7.4.9
   ATP + dTMP -> ADP + dTDP  (cytosol)
   Genes: Clostridium_saudiense_JCC.RAST.CDS.3054

20. Nucleoside-Diphosphate Kinase (ATP:dTDP) (NDPK4), EC 2.7.4.6
   ATP + dTDP <-> ADP + dTTP  (cytosol)

21. Deoxyuridine Phosphorylase (DURIPP), EC 2.4.2.1, 2.4.2.2, 2.4.2.3, 2.4.2.4
   Deoxyuridine + phosphate <-> 2-Deoxy-D-ribose 1-phosphate + uracil  (cytosol)
   Genes: (Clostridium_saudiense_JCC.RAST.CDS.3393 or Clostridium_saudiense_JCC.RAST.CDS.2443) or Clostridium_saudiense_JCC.RAST.CDS.1295

22. IMP Dehydrogenase (IMPD), EC 1.1.1.205
   H2O + IMP + NAD+ -> H+ + NADH + Xanthosine 5-phosphate  (cytosol)
   Genes: Clostridium_saudiense_JCC.RAST.CDS.2146

23. GMP Synthase (GMPS2), EC 6.3.5.2
   ATP + L-glutamine + H2O + Xanthosine 5-phosphate -> AMP + L-glutamate + GMP + 2 H+ + Diphosphate  (cytosol)
   Genes: Clostridium_saudiense_JCC.RAST.CDS.2147

24. Guanylate Kinase (GMP:ATP) (GK1), EC 2.7.4.8
   ATP + GMP <-> ADP + GDP  (cytosol)
   Genes: Clostridium_saudiense_JCC.RAST.CDS.2266 or Clostridium_saudiense_JCC.RAST.CDS.1345

25. guanylate kinase (GMPdATP) (GK2), EC 2.7.4.8
   dATP + GMP <-> dADP + GDP  (cytosol)
   Genes: Clostridium_saudiense_JCC.RAST.CDS.1345 or Clostridium_saudiense_JCC.RAST.CDS.2266

26. ATP:AMP Phosphotransferase Ec:2.7.4.11 (r0345)
   ATP + dAMP(2-) <-> ADP + dADP  (cytosol)
   Genes: Clostridium_saudiense_JCC.RAST.CDS.2924

27. 5-Nucleotidase (GMP) (NTD9), EC 3.1.3.5
   GMP + H2O -> Guanosine + phosphate  (cytosol)
   Genes: Clostridium_saudiense_JCC.RAST.CDS.125

28. 5-Nucleotidase (XMP) (NTD10), EC 3.1.3.5
   H2O + Xanthosine 5-phosphate -> phosphate + xanthosine  (cytosol)
   Genes: Clostridium_saudiense_JCC.RAST.CDS.125

29. Purine-Nucleoside Phosphorylase (Xanthosine) (PUNP7), EC 2.4.2.-, 2.4.2.1
   phosphate + xanthosine <-> alpha-D-Ribose 1-phosphate + Xanthine  (cytosol)
   Genes: Clostridium_saudiense_JCC.RAST.CDS.2443 or Clostridium_saudiense_JCC.RAST.CDS.3393

30. Purine-Nucleoside Phosphorylase (Adenosine) (PUNP1), EC 2.4.2.1
   Adenosine + phosphate <-> Adenine + alpha-D-Ribose 1-phosphate  (cytosol)
   Genes: Clostridium_saudiense_JCC.RAST.CDS.2443 or Clostridium_saudiense_JCC.RAST.CDS.3393

31. adenine deaminase (ADD), EC 3.5.4.2
   Adenine + H2O + H+ -> Hypoxanthine + Ammonium  (cytosol)
   Genes: Clostridium_saudiense_JCC.RAST.CDS.3313

32. hypoxanthine dehydrogenase (HXAND), EC 1.17.1.4
   H2O + Hypoxanthine + NAD+ -> H+ + NADH + Xanthine  (cytosol)
   Genes: (Clostridium_saudiense_JCC.RAST.CDS.2569 or Clostridium_saudiense_JCC.RAST.CDS.1928 or Clostridium_saudiense_JCC.RAST.CDS.1935 or Clostridium_saudiense_JCC.RAST.CDS.1934) or (Clostridium_saudiense_JCC.RAST.CDS.1929 or Clostridium_saudiense_JCC.RAST.CDS.1932) or (Clostridium_saudiense_JCC.RAST.CDS.1930 or Clostridium_saudiense_JCC.RAST.CDS.2569 or Clostridium_saudiense_JCC.RAST.CDS.1933)

33. Nucleoside-Diphosphate Kinase (ATP:GDP) (NDPK1), EC 2.7.4.6
   ATP + GDP <-> ADP + GTP  (cytosol)

34. Nucleoside-Diphosphate Kinase (ATP:UDP) (NDPK2), EC 2.7.4.6
   ATP + UDP <-> ADP + UTP  (cytosol)

35. CTP Synthase (NH3) (CTPS1), EC 6.3.4.2
   ATP + Ammonium + UTP -> ADP + CTP + 2 H+ + phosphate  (cytosol)
   Genes: Clostridium_saudiense_JCC.RAST.CDS.2222

36. ribonucleoside-triphosphate reductase (CTP) (RNTR3), EC 1.17.4.2
   CTP + Reduced thioredoxin -> dCTP + H2O + Oxidized thioredoxin  (cytosol)
   Genes: Clostridium_saudiense_JCC.RAST.CDS.3308 or Clostridium_saudiense_JCC.RAST.CDS.2452 or Clostridium_saudiense_JCC.RAST.CDS.3311

37. UTPcytidine 5-phosphotransferase (CYTDK4), EC 2.7.1.48
   Cytidine + UTP -> CMP + H+ + UDP  (cytosol)
   Genes: Clostridium_saudiense_JCC.RAST.CDS.1373 or Clostridium_saudiense_JCC.RAST.CDS.1900

38. ribonucleoside-triphosphate reductase (UTP) (RNTR4), EC 1.17.4.2
   Reduced thioredoxin + UTP -> dUTP + H2O + Oxidized thioredoxin  (cytosol)
   Genes: Clostridium_saudiense_JCC.RAST.CDS.3308 or Clostridium_saudiense_JCC.RAST.CDS.3311 or Clostridium_saudiense_JCC.RAST.CDS.2452

39. 5-Nucleotidase (AMP) (NTD7), EC 3.1.3.5
   AMP + H2O -> Adenosine + phosphate  (cytosol)
   Genes: Clostridium_saudiense_JCC.RAST.CDS.125

40. Ribonucleoside-Diphosphate Reductase (ADP) (RNDR1), EC 1.17.4.1
   ADP + Reduced thioredoxin -> dADP + H2O + Oxidized thioredoxin  (cytosol)
   Genes: Clostridium_saudiense_JCC.RAST.CDS.2902 or Clostridium_saudiense_JCC.RAST.CDS.2903

41. Ribonucleoside-Diphosphate Reductase (GDP) (RNDR2), EC 1.17.4.1
   GDP + Reduced thioredoxin -> dGDP + H2O + Oxidized thioredoxin  (cytosol)
   Genes: Clostridium_saudiense_JCC.RAST.CDS.2902 or Clostridium_saudiense_JCC.RAST.CDS.2903

42. Deoxyguanylate Kinase (dGMP:ATP) (DGK1), EC 2.7.4.12, 2.7.4.13, 2.7.4.8
   ATP + dGMP <-> ADP + dGDP  (cytosol)
   Genes: Clostridium_saudiense_JCC.RAST.CDS.1345 or Clostridium_saudiense_JCC.RAST.CDS.2266

43. Ribonucleoside-Diphosphate Reductase (UDP) (RNDR4), EC 1.17.4.1
   Reduced thioredoxin + UDP -> dUDP + H2O + Oxidized thioredoxin  (cytosol)
   Genes: Clostridium_saudiense_JCC.RAST.CDS.2902 or Clostridium_saudiense_JCC.RAST.CDS.2903

44. ribonucleoside-triphosphate reductase (ATP) (RNTR1), EC 1.17.4.2
   ATP + Reduced thioredoxin -> dATP + H2O + Oxidized thioredoxin  (cytosol)
   Genes: Clostridium_saudiense_JCC.RAST.CDS.2452 or Clostridium_saudiense_JCC.RAST.CDS.3311 or Clostridium_saudiense_JCC.RAST.CDS.3308

45. ribonucleoside-triphosphate reductase (GTP) (RNTR2), EC 1.17.4.2
   GTP + Reduced thioredoxin -> dGTP + H2O + Oxidized thioredoxin  (cytosol)
   Genes: Clostridium_saudiense_JCC.RAST.CDS.3308 or Clostridium_saudiense_JCC.RAST.CDS.2452 or Clostridium_saudiense_JCC.RAST.CDS.3311

46. Thymidine Kinase (ATP:Thymidine) (TMDK1), EC 2.7.1.145, 2.7.1.21
   ATP + Thymidine -> ADP + dTMP + H+  (cytosol)
   Genes: Clostridium_saudiense_JCC.RAST.CDS.2225

47. UMP Kinase (UMPK), EC 2.7.4.14, 2.7.4.22, 2.7.4.4
   ATP + UMP <-> ADP + UDP  (cytosol)

48. Deoxyadenosine Kinase (DADNK), EC 2.7.1.145, 2.7.1.74, 2.7.1.76
   ATP + 2-deoxyadenosine -> ADP + dAMP(2-) + H+  (cytosol)
   Genes: Clostridium_saudiense_JCC.RAST.CDS.2731 and Clostridium_saudiense_JCC.RAST.CDS.2731

49. 5-Nucleotidase (dAMP) (NTD6), EC 3.1.3.5, 3.1.3.89
   dAMP(2-) + H2O -> 2-deoxyadenosine + phosphate  (cytosol)
   Genes: Clostridium_saudiense_JCC.RAST.CDS.125

50. 5-Nucleotidase (dGMP) (NTD8), EC 3.1.3.5, 3.1.3.89
   dGMP + H2O -> Deoxyguanosine + phosphate  (cytosol)
   Genes: Clostridium_saudiense_JCC.RAST.CDS.125

51. ATP:Deoxyguanosine 5-Phosphotransferase (r0456), EC 2.7.1.113
   ATP + Deoxyguanosine -> ADP + dGMP + H+  (cytosol)
   Genes: Clostridium_saudiense_JCC.RAST.CDS.2731 and Clostridium_saudiense_JCC.RAST.CDS.2731

Genes: Clostridium_saudiense_JCC.RAST.CDS.2498, Clostridium_saudiense_JCC.RAST.CDS.3313, Clostridium_saudiense_JCC.RAST.CDS.2924, Clostridium_saudiense_JCC.RAST.CDS.3026, Clostridium_saudiense_JCC.RAST.CDS.269, Clostridium_saudiense_JCC.RAST.CDS.3355, Clostridium_saudiense_JCC.RAST.CDS.1453, Clostridium_saudiense_JCC.RAST.CDS.2222, Clostridium_saudiense_JCC.RAST.CDS.1373, Clostridium_saudiense_JCC.RAST.CDS.1900, Clostridium_saudiense_JCC.RAST.CDS.1972, Clostridium_saudiense_JCC.RAST.CDS.2731, Clostridium_saudiense_JCC.RAST.CDS.1345, Clostridium_saudiense_JCC.RAST.CDS.2266, Clostridium_saudiense_JCC.RAST.CDS.3054, Clostridium_saudiense_JCC.RAST.CDS.2225, Clostridium_saudiense_JCC.RAST.CDS.3393, Clostridium_saudiense_JCC.RAST.CDS.2443, Clostridium_saudiense_JCC.RAST.CDS.1295, Clostridium_saudiense_JCC.RAST.CDS.2147, Clostridium_saudiense_JCC.RAST.CDS.2569, Clostridium_saudiense_JCC.RAST.CDS.1928, Clostridium_saudiense_JCC.RAST.CDS.1935, Clostridium_saudiense_JCC.RAST.CDS.1934, Clostridium_saudiense_JCC.RAST.CDS.1929, Clostridium_saudiense_JCC.RAST.CDS.1932, Clostridium_saudiense_JCC.RAST.CDS.1930, Clostridium_saudiense_JCC.RAST.CDS.1933, Clostridium_saudiense_JCC.RAST.CDS.2146, Clostridium_saudiense_JCC.RAST.CDS.125, Clostridium_saudiense_JCC.RAST.CDS.2902, Clostridium_saudiense_JCC.RAST.CDS.2903, Clostridium_saudiense_JCC.RAST.CDS.2452, Clostridium_saudiense_JCC.RAST.CDS.3311, Clostridium_saudiense_JCC.RAST.CDS.3308, Clostridium_saudiense_JCC.RAST.CDS.1505